5-methoxycarbonylmethyl-2-thiouridine-tRNA biosynthesis in Spizaetus tyrannus

Class: tRNA modification. Proteins placed by automatic annotation (unreviewed entries).

Member: tRNA carboxymethyluridine synthase (EC 2.3.1.311). Genes: Elp3 (SPITYR_R09769, A0A7L0BVP2)
  uridine(34) in tRNA + acetyl-CoA + S-adenosyl-L-methionine + H2O = 5-(carboxymethyl)uridine(34) in tRNA + 5'-deoxyadenosine + L-methionine + CoA + 2 H(+) [RHEA:61020]
Other members. Genes: Elp4 (SPITYR_R01369, A0A7L0BTM6), Elp2 (SPITYR_R12603, A0A7L0BVS8), Elp6 (SPITYR_R03111, A0A7L0C6N4), Urm1 (SPITYR_R06548, A0A7L0C6N9), Elp1 (SPITYR_R01316, A0A7L0CPC5)
